# Protein modification > lipidation > glycophosphatidylinositol (GPI) anchor addition > GPI pre-assembly > GPI N-acetylglucosamine transferase complex > component PIG-A

Organism: Spirodela polyrhiza
Source: MapMan bin assignment (MapMan store resource 545)

Genes assigned to this bin (1):
- spipo3g0099800

Identifier: 18.3.4.1.1.1
Parent bin: Protein modification > lipidation > glycophosphatidylinositol (GPI) anchor addition > GPI pre-assembly > GPI N-acetylglucosamine transferase complex
